Organism: Streptomyces lydicus. Proteins placed by automatic annotation (unreviewed entries).

Sub-pathway: L-histidine from 5-phospho-alpha-D-ribose 1-diphosphate
Step 1 of 9: ATP phosphoribosyltransferase (EC 2.4.2.17). Genes: hisG (SL103_12340, A0A1D7VJL8)
  1-(5-phospho-beta-D-ribosyl)-ATP + diphosphate = 5-phospho-alpha-D-ribose 1-diphosphate + ATP [RHEA:18473]
Step 2 of 9: phosphoribosyl-ATP diphosphatase (EC 3.6.1.31). Genes: hisE (SL103_12335, A0A1D7VJI9)
  1-(5-phospho-beta-D-ribosyl)-ATP + H2O = 1-(5-phospho-beta-D-ribosyl)-5'-AMP + diphosphate + H(+) [RHEA:22828]
Step 3 of 9: phosphoribosyl-AMP cyclohydrolase (EC 3.5.4.19); phosphoribosyl-ATP diphosphatase (EC 3.6.1.31). Genes: hisI (SL103_09065, A0A1D7VHX6)
  1-(5-phospho-beta-D-ribosyl)-5'-AMP + H2O = 1-(5-phospho-beta-D-ribosyl)-5-[(5-phospho-beta-D-ribosylamino)methylideneamino]imidazole-4-carboxamide [RHEA:20049]
  1-(5-phospho-beta-D-ribosyl)-ATP + H2O = 1-(5-phospho-beta-D-ribosyl)-5'-AMP + diphosphate + H(+) [RHEA:22828]
Step 4 of 9: 1-(5-phosphoribosyl)-5-[(5-phosphoribosylamino)methylideneamino]imidazole-4-carboxamide isomerase (EC 5.3.1.16); phosphoribosylanthranilate isomerase (EC 5.3.1.24). Genes: priA (SL103_09025, A0A1D7VWG7)
  1-(5-phospho-beta-D-ribosyl)-5-[(5-phospho-beta-D-ribosylamino)methylideneamino]imidazole-4-carboxamide = 5-[(5-phospho-1-deoxy-D-ribulos-1-ylimino)methylamino]-1-(5-phospho-beta-D-ribosyl)imidazole-4-carboxamide [RHEA:15469]
  N-(5-phospho-beta-D-ribosyl)anthranilate = 1-(2-carboxyphenylamino)-1-deoxy-D-ribulose 5-phosphate [RHEA:21540]
Step 5 of 9: imidazole glycerol-phosphate synthase (EC 4.3.2.10). Genes: hisF (SL103_09035, A0A1D7VI02)
  5-[(5-phospho-1-deoxy-D-ribulos-1-ylimino)methylamino]-1-(5-phospho-beta-D-ribosyl)imidazole-4-carboxamide + L-glutamine = D-erythro-1-(imidazol-4-yl)glycerol 3-phosphate + 5-amino-1-(5-phospho-beta-D-ribosyl)imidazole-4-carboxamide + L-glutamate + H(+) [RHEA:24793]
Step 5 of 9: imidazole glycerol-phosphate synthase (EC 4.3.2.10); glutaminase (EC 3.5.1.2). Genes: hisH (SL103_09020, A0A1D7VW92)
  5-[(5-phospho-1-deoxy-D-ribulos-1-ylimino)methylamino]-1-(5-phospho-beta-D-ribosyl)imidazole-4-carboxamide + L-glutamine = D-erythro-1-(imidazol-4-yl)glycerol 3-phosphate + 5-amino-1-(5-phospho-beta-D-ribosyl)imidazole-4-carboxamide + L-glutamate + H(+) [RHEA:24793]
  L-glutamine + H2O = L-glutamate + NH4(+) [RHEA:15889]
Step 6 of 9: imidazoleglycerol-phosphate dehydratase (EC 4.2.1.19). Genes: hisB (SL103_09015, A0A1D7VHY5)
  D-erythro-1-(imidazol-4-yl)glycerol 3-phosphate = 3-(imidazol-4-yl)-2-oxopropyl phosphate + H2O [RHEA:11040]
Step 7 of 9: histidinol-phosphate transaminase (EC 2.6.1.9). Genes: hisC (SL103_09010, A0A1D7VHW4)
  L-histidinol phosphate + 2-oxoglutarate = 3-(imidazol-4-yl)-2-oxopropyl phosphate + L-glutamate [RHEA:23744]
Step 8 of 9: histidinol-phosphatase (EC 3.1.3.15). Genes: SL103_29765 (A0A1D7VSY4)
  L-histidinol phosphate + H2O = L-histidinol + phosphate [RHEA:14465]
Step 9 of 9: histidinol dehydrogenase (EC 1.1.1.23). Genes: hisD (SL103_09005, A0A1D7VHW5)
  L-histidinol + 2 NAD(+) + H2O = L-histidine + 2 NADH + 3 H(+) [RHEA:20641]

Pathway: L-histidine biosynthesis (amino-acid biosynthesis) in Streptomyces lydicus.
